Gemmobacter-aquarius (paromita98/RECONSTRUCTION-OF-GENOME-SCALE-METABOLIC-MODEL): L-lysine biosynthesis IV
Organism: Paragemmobacter aquarius
14 reactions and 2 genes.

1. acetyl-CoA:2-oxoglutarate C-acetyltransferase (thioester-hydrolysing, carboxymethyl forming) (rxn00202_c0), EC 2.3.3.14, 4.1.3.21
   H+ + CoA + Homocitrate ⇌ H2O + 2-Oxoglutarate + Acetyl-CoA  (cytosol)
   MetaNetX MNXR106445

2. N6-(L-1,3-Dicarboxypropyl)-L-lysine:NAD+ oxidoreductase (L-lysine-forming) (rxn00510_c0), EC 1.5.1.7
   H2O + NAD + Saccharopine ⇌ H+ + NADH + 2-Oxoglutarate + L-Lysine  (cytosol)
   Genes: NZ_CP028918_1_3425650_3426546
   KEGG R00715; MetaNetX MNXR104237

3. L-2-Aminoadipate:2-oxoglutarate aminotransferase (rxn01423_c0), EC 2.6.1.39
   2-Oxoglutarate + L-2-Aminoadipate ⇌ L-Glutamate + 2-Oxoadipate  (cytosol)
   Genes: NZ_CP028918_1_725914_724802
   KEGG R01939; MetaNetX MNXR95160

4. N6-(L-1,3-Dicarboxypropyl)-L-lysine:NADP+ oxidoreductase (rxn01663_c0), EC 1.5.1.10
   H2O + NADP + Saccharopine ⇌ H+ + L-Glutamate + NADPH + 2-Aminoadipate 6-semialdehyde  (cytosol)
   KEGG R02315; MetaNetX MNXR104236

5. Isocitrate:NAD+ oxidoreductase (decarboxylating) (rxn00505_c0), EC 1.1.1.87, 1.1.1.286
   NAD + Isocitrate → CO2 + NADH + 2-Oxoglutarate  (cytosol)
   KEGG R00709; MetaNetX MNXR100782

6. (1R,2S)-1-hydroxybutane-1,2,4-tricarboxylate:NAD+ oxidoreductase (decarboxylating) (rxn01419_c0), EC 1.1.1.87, 1.1.1.286
   NAD + Homoisocitrate → CO2 + NADH + 2-Oxoadipate  (cytosol)
   KEGG R01934; MetaNetX MNXR107239

7. 2-Hydroxybutane-1,2,4-tricarboxylate hydro-lyase (rxn02466_c0), EC 4.2.1.114
   Homocitrate ⇌ H2O + cis-Homoaconitate  (cytosol)
   MetaNetX MNXR108174

8. Homoisocitrate hydro-lyase (rxn03034_c0), EC 4.2.1.36
   Homoisocitrate ⇌ H2O + cis-Homoaconitate  (cytosol)
   KEGG R04371; MetaNetX MNXR100552

9. (R)-(homo)2citrate dehydratase (rxn10595_c0), EC 4.2.1.114
   (R)-(homo)2citrate ⇌ H2O + cis-(homo)2aconitate  (cytosol)
   KEGG R10392; MetaNetX MNXR104018

10. cis-(homo)2aconitate hydrolase (rxn10468_c0), EC 4.2.1.114
   H2O + cis-(homo)2aconitate ⇌ (-)threo-iso(homo)2citrate  (cytosol)
   KEGG R10393; MetaNetX MNXR96661

11. (R)-(homo)3citrate dehydratase (rxn10596_c0), EC 4.2.1.114
   (R)-(homo)3citrate ⇌ H2O + cis-(homo)3aconitate  (cytosol)
   KEGG R10395; MetaNetX MNXR104019

12. cis-(homo)3aconitate hydrolase (rxn10469_c0), EC 4.2.1.114
   H2O + cis-(homo)3aconitate ⇌ (-)threo-iso(homo)3citrate  (cytosol)
   MetaNetX MNXR96662

13. Isocitrate:NAD+ oxidoreductase (decarboxylating) (rxn15056_c0), EC 1.1.1.87, 1.1.1.286
   NAD + D-threo-Isocitric acid → CO2 + NADH + 2-Oxoglutarate  (cytosol)

14. Isocitrate:NAD+ oxidoreductase (decarboxylating) (rxn15057_c0), EC 1.1.1.87, 1.1.1.286
   NAD + D-erythro-Isocitric acid → CO2 + NADH + 2-Oxoglutarate  (cytosol)

Genes: NZ_CP028918_1_3425650_3426546, NZ_CP028918_1_725914_724802